Organism: Gavia stellata. Proteins placed by automatic annotation (unreviewed entries).

Member: UDP-glucose 4-epimerase (EC 5.1.3.2); UDP-N-acetylglucosamine 4-epimerase (EC 5.1.3.7). Genes: N328_04235 (A0A093F219)
  UDP-alpha-D-glucose = UDP-alpha-D-galactose [RHEA:22168]
  UDP-N-acetyl-alpha-D-glucosamine = UDP-N-acetyl-alpha-D-galactosamine [RHEA:20517]
Member: aldose 1-epimerase (EC 5.1.3.3). Genes: N328_01280 (A0A093H8T2)
  alpha-D-galactose = beta-D-galactose [RHEA:28675]

Pathway: galactose metabolism (carbohydrate metabolism) in Gavia stellata.
